A KEGG organism pathway
Organism: Clavispora lusitaniae CBS 6936 (Eukaryotes > Fungi > Ascomycetes > Pichiomycetes)
Derived from the reference map by orthology, which does not show that the pathway is active here.

Reactions
- alpha-Aminopropiononitrile => Alanine. alpha-Aminopropiononitrile + 2 H2O <=> Alanine + Ammonia (R03542, EC 3.5.5.1). Catalysed by nitrilase: A9F13_01g00077.
- gamma-Amino-gamma-cyanobutanoate => Glutamate. gamma-Amino-gamma-cyanobutanoate + 2 H2O <=> Glutamate + Ammonia (R01887, EC 3.5.5.1). Catalysed by nitrilase: A9F13_01g00077.
- L-Asparagine => L-Aspartate. L-Asparagine + H2O <=> L-Aspartate + Ammonia (R00485, EC 3.5.1.1). Catalysed by L-asparaginase: A9F13_05g01639.
- 3-Cyano-L-alanine => gamma-Glutamyl-beta-cyanoalanine. 3-Cyano-L-alanine + L-Glutamate <=> gamma-Glutamyl-beta-cyanoalanine + H2O (R03970, EC 2.3.2.2). Catalysed by gamma-glutamyltranspeptidase / glutathione hydrolase: A9F13_01g00154, A9F13_04g00165.
- 3-Aminopropiononitrile => gamma-Glutamyl-beta-aminopropiononitrile. 3-Aminopropiononitrile + L-Glutamate <=> gamma-Glutamyl-beta-aminopropiononitrile + H2O (R03971, EC 2.3.2.2). Catalysed by gamma-glutamyltranspeptidase / glutathione hydrolase: A9F13_01g00154, A9F13_04g00165.
- Dhurrin => (S)-4-Hydroxymandelonitrile. Dhurrin + H2O <=> (S)-4-Hydroxymandelonitrile + beta-D-Glucose (R10035, EC 3.2.1.21). Catalysed by beta-glucosidase: A9F13_02g01727, A9F13_09g02464, A9F13_10g00264.
- Glycine <=> L-Serine. 5,10-Methylenetetrahydrofolate + Glycine + H2O <=> Tetrahydrofolate + L-Serine (R00945, EC 2.1.2.1). Catalysed by glycine hydroxymethyltransferase: A9F13_02g01903, A9F13_18g00891.
- Prunasin => Mandelonitrile. Prunasin + H2O <=> Mandelonitrile + D-Glucose (R02558, EC 3.2.1.21). Catalysed by beta-glucosidase: A9F13_02g01727, A9F13_09g02464, A9F13_10g00264.
- Amygdalin => Prunasin. Prunasin + D-Glucose <=> Amygdalin + H2O (R02985, EC 3.2.1.21). Catalysed by beta-glucosidase: A9F13_02g01727, A9F13_09g02464, A9F13_10g00264.
- Lotaustralin => (2R)-2-Hydroxy-2-methylbutanenitrile. Lotaustralin + H2O <=> (2R)-2-Hydroxy-2-methylbutanenitrile + beta-D-Glucose (R10039, EC 3.2.1.21). Catalysed by beta-glucosidase: A9F13_02g01727, A9F13_09g02464, A9F13_10g00264.
- Linamarin => Acetone cyanohydrin. Linamarin + H2O <=> Acetone cyanohydrin + beta-D-Glucose (R10040, EC 3.2.1.21). Catalysed by beta-glucosidase: A9F13_02g01727, A9F13_09g02464, A9F13_10g00264.

Name of this pathway: Cyanoamino acid metabolism - Clavispora lusitaniae CBS 6936
KEGG pathway clus00460
Class: Metabolism > Metabolism of other amino acids
